Organism: Streptoalloteichus hindustanus. Proteins placed by automatic annotation (unreviewed entries).

Member: glucosamine-1-phosphate N-acetyltransferase (EC 2.3.1.157); UDP-N-acetylglucosamine diphosphorylase (EC 2.7.7.23). Genes: glmU (SAMN05444320_11063, A0A1M5KUW7)
  alpha-D-glucosamine 1-phosphate + acetyl-CoA = N-acetyl-alpha-D-glucosamine 1-phosphate + CoA + H(+) [RHEA:13725]
  N-acetyl-alpha-D-glucosamine 1-phosphate + UTP + H(+) = UDP-N-acetyl-alpha-D-glucosamine + diphosphate [RHEA:13509]

Pathway: LPS lipid A biosynthesis (bacterial outer membrane biogenesis) in Streptoalloteichus hindustanus.
